# C5-Branched dibasic acid metabolism - Bacillus infantis
KEGG pathway bif00660
Organism: Bacillus infantis (Prokaryotes > Bacteria > Bacilli > Bacillus)
Genes are placed on KEGG's reference pathway by orthology. The organism may not use every step.
Class: Metabolism > Carbohydrate metabolism

Isoleucine biosynthesis, pyruvate => 2-oxobutanoate (module M00535, partly present):
Step 1: Pyruvate => (R)-2-Methylmalate. Reaction R07399. No gene is listed for this step.
Step 2: (R)-2-Methylmalate <=> 2-Methylmaleate. (R)-2-Methylmalate <=> 2-Methylmaleate + H2O (R03896, EC 4.2.1.35). Catalysed by 3-isopropylmalate/(R)-2-methylmalate dehydratase large subunit: N288_19265; 3-isopropylmalate/(R)-2-methylmalate dehydratase small subunit: N288_19260.
Step 3: 2-Methylmaleate <=> D-erythro-3-Methylmalate. 2-Methylmaleate + H2O <=> D-erythro-3-Methylmalate (R03898, EC 4.2.1.35). Catalysed by 3-isopropylmalate/(R)-2-methylmalate dehydratase large subunit: N288_19265; 3-isopropylmalate/(R)-2-methylmalate dehydratase small subunit: N288_19260.
Step 4: D-erythro-3-Methylmalate <=> 2-Oxobutanoate. 2-Oxobutanoate + CO2 + NADH + H+ <=> D-erythro-3-Methylmalate + NAD+ (R00994, EC 1.1.1.85). Catalysed by 3-isopropylmalate dehydrogenase: N288_19270.

Further reactions:
* Pyruvate => Parapyruvate. Parapyruvate <=> 2 Pyruvate (R00008, EC 4.1.3.17). Catalysed by 4-hydroxy-4-methyl-2-oxoglutarate aldolase: N288_22985.
* Pyruvate => (S)-2-Acetolactate. (S)-2-Acetolactate + CO2 <=> 2 Pyruvate (R00226, EC 2.2.1.6). Catalysed by acetolactate synthase I/II/III large subunit: N288_19290; acetolactate synthase I/III small subunit: N288_19285.
* Itaconate <=> Itaconyl-CoA. ATP + Itaconate + CoA <=> ADP + Orthophosphate + Itaconyl-CoA (R02404, EC 6.2.1.5). Catalysed by succinyl-CoA synthetase alpha subunit: N288_09640; succinyl-CoA synthetase beta subunit: sucC (N288_09635).
